One subsystem of EMBL GEMs Gracilibacillus lacisalsi DSM 19029, a genome-scale metabolic model of Gracilibacillus lacisalsi DSM 19029: 5 reactions and 4 genes.
The model file names no subsystems; reactions are grouped by the subsystem or pathway that their identifiers have in BiGG, VMH, KEGG or MetaCyc, so a group may be only a fragment of its pathway.

reaction | equation | compartment | EC | gene rule | PMID
Adenylate kinase (Inorganic triphosphate) | AMP + Inorganic triphosphate <=> ADP + Diphosphate | cytosol | 2.7.4.3 | WP_018934232.1 | -
CMP deaminase | CMP + H+ + H2O => Ammonium + UMP | cytosol | 3.5.4.12 | WP_018931569.1 | -
CTP synthase  NH3 | ATP + Ammonium + UTP => ADP + CTP + 2 H+ + Phosphate | cytosol | 6.3.4.2 | WP_018933526.1 | -
Nicotinamide adenine dinucleotide phosphate cyclase | NADP+ => NMN + 3',5'-cyclic adenosine monophosphate-2'-phosphate | cytosol | - | WP_018932271.1 | -
3',5'-cyclic adenylate-2'-phosphate 2'-phosphatase | H2O + 3',5'-cyclic adenosine monophosphate-2'-phosphate => CAMP + H+ + Phosphate | cytosol | - | - | -

Subsystem: Nucleotide Metabolism